One subsystem of AGORA2 Paeniclostridium sordellii JGS444, a genome-scale metabolic model of Paeniclostridium sordellii JGS444, version 2.01: 5 reactions and 5 genes.
Reactions are grouped by the subsystem they have in other AGORA2 strains.

1. Histidase, EC 4.3.1.3
   L-histidine => Ammonium + Urocanate  (cytoplasm)
   Genes: Paeniclostridium_sordellii_JGS444__.RAST.CDS.101
   MetaNetX MNXR83116

2. Urocanase, EC 4.2.1.49
   H2O + Urocanate => 4-Imidazolone-5-propanoate  (cytoplasm)
   Genes: Paeniclostridium_sordellii_JGS444__.RAST.CDS.102
   KEGG R02914; MetaNetX MNXR105150

3. Imidazolonepropionase, EC 3.5.2.7
   4-Imidazolone-5-propanoate + H2O => N-Formimidoyl-L-glutamate + H+  (cytoplasm)
   Genes: Paeniclostridium_sordellii_JGS444__.RAST.CDS.104
   Rhea 23663; KEGG R02288; MetaNetX MNXR100896

4. histidinol-phosphatase, EC 3.1.3.15
   H2O + L-Histidinol phosphate => L-Histidinol + phosphate  (cytoplasm)
   Genes: Paeniclostridium_sordellii_JGS444__.RAST.CDS.1734
   MetaNetX MNXR2969

5. Imidazole Acetaldeyde Dehydrogenase, EC 1.2.1.3
   H2O + imidazole-4-acetaldehyde + NAD+ => 2 H+ + imidazol-4-ylacetate + NADH  (cytoplasm)
   Genes: Paeniclostridium_sordellii_JGS444__.RAST.CDS.413
   Rhea 31062; KEGG R04065; MetaNetX MNXR95745

Subsystem: Histidine metabolism